Pathway: DNA replication - Telluria mixta
KEGG pathway tmj03030
Organism: Telluria mixta (Prokaryotes > Bacteria > Betaproteobacteria > Telluria)
Projected from a reference pathway through KEGG orthologs, so not all of it need apply to this organism.
Class: Genetic Information Processing > Replication and repair

A complex network of interacting proteins and enzymes is required for DNA replication. Generally, DNA replication follows a multistep enzymatic pathway. At the DNA replication fork, a DNA helicase (DnaB or MCM complex) precedes the DNA synthetic machinery and unwinds the duplex parental DNA in cooperation with the SSB or RPA. On the leading strand, replication occurs continuously in a 5 to 3 direction, whereas on the lagging strand, DNA replication occurs discontinuously by synthesis and joining of short Okazaki fragments. In prokaryotes, the leading strand replication apparatus consists of a DNA polymerase (pol III core), a sliding clamp (beta), and a clamp loader (gamma delta complex). The DNA primase (DnaG) is needed to form RNA primers. Normally, during replication of the lagging-strand DNA template, an RNA primer is removed either by an RNase H or by the 5 to 3 exonuclease activity of DNA pol I, and the DNA ligase joins the Okazaki fragments. In eukaryotes, three DNA polymerases (alpha, delta, and epsilon) have been identified. DNA primase forms a permanent complex with DNA polymerase alpha. PCNA and RFC function as a clamp and a clamp loader. FEN 1 and RNase H1 remove the RNA from the Okazaki fragments and DNA ligase I joins the DNA.

## Genes
P0M04_27185: 3'-5' exonuclease [K02342; EC 2.7.7.7]
dnaQ (P0M04_27465): DNA polymerase III subunit epsilon [K02342; EC 2.7.7.7]
dnaE (P0M04_13565): DNA polymerase III subunit alpha [K02337; EC 2.7.7.7]
P0M04_32420: DNA polymerase III subunit gamma/tau [K02343; EC 2.7.7.7]
P0M04_26785: DNA polymerase III subunit delta' [K02341; EC 2.7.7.7]
holA (P0M04_11325): DNA polymerase III subunit delta [K02340; EC 2.7.7.7]
P0M04_14245: DNA polymerase III subunit chi [K02339; EC 2.7.7.7]
dnaN (P0M04_10410): DNA polymerase III subunit beta [K02338; EC 2.7.7.7]
P0M04_16755: replicative DNA helicase [K02314; EC 5.6.2.3]
dnaG (P0M04_13340): DNA primase [K02316; EC 2.7.7.101]
ssb (P0M04_10165): single-stranded DNA-binding protein [K03111]
rnhA (P0M04_27470): ribonuclease HI [K03469; EC 3.1.26.4]
rnhB (P0M04_21815): ribonuclease HII [K03470; EC 3.1.26.4]
polA (P0M04_04165): DNA polymerase I [K02335; EC 2.7.7.7]
ligA (P0M04_21655): NAD-dependent DNA ligase LigA [K01972; EC 6.5.1.2]
